Taurine and hypotaurine metabolism - Bacteriovorax stolpii
KEGG pathway bsto00430
Organism: Bacteriovorax stolpii (Prokaryotes > Bacteria > Bdellovibrionota > Bacteriovorax)
The steps and any description are KEGG's general ones. This genome's genes are matched to them by orthology.
Class: Metabolism > Metabolism of other amino acids

## Reactions
2-Oxoglutarate + Taurine => L-Glutamate + Sulfoacetaldehyde. Taurine + 2-Oxoglutarate <=> Sulfoacetaldehyde + L-Glutamate (R01684, EC 2.6.1.55). Catalysed by taurine---2-oxoglutarate transaminase: C0V70_10505.
L-Alanine <=> Pyruvate. L-Alanine + NAD+ + H2O <=> Pyruvate + Ammonia + NADH + H+ (R00396, EC 1.4.1.1). Catalysed by alanine dehydrogenase: ald (C0V70_11640).
